A KEGG organism pathway
Organism: Mycoplasmopsis pullorum (Prokaryotes > Bacteria > Mycoplasmatota > Mycoplasmopsis)
Genes are placed on KEGG's reference pathway by orthology. The organism may not use every step.
Only part of this genome's gene assignments is listed here.

Reactions
  alpha-D-Glucose => alpha-D-Glucose 6-phosphate. ATP + alpha-D-Glucose <=> ADP + alpha-D-Glucose 6-phosphate (R01786, EC 2.7.1.2). Catalysed by glucokinase: BLA55_00010, BLA55_03725, BLA55_04060.
  N-Acetyl-D-glucosamine => N-Acetyl-D-glucosamine 6-phosphate. Protein N(pi)-phospho-L-histidine + N-Acetyl-D-glucosamine <=> Protein histidine + N-Acetyl-D-glucosamine 6-phosphate (R05199, EC 2.7.1.193). Catalysed by sugar PTS system EIIA component: BLA55_01065, BLA55_02370.
  N-Acetylmuramate => N-Acetylmuramic acid 6-phosphate. N-Acetylmuramate + Protein N(pi)-phospho-L-histidine <=> N-Acetylmuramic acid 6-phosphate + Protein histidine (R08559, EC 2.7.1.192). Catalysed by sugar PTS system EIIA component: BLA55_01065, BLA55_02370.
  alpha-D-Glucose 6-phosphate <=> beta-D-Fructose 6-phosphate (R02740, EC 5.3.1.9). Catalysed by glucose-6-phosphate isomerase: BLA55_02620.
  alpha-D-Glucose 6-phosphate <=> D-Fructose 6-phosphate (R13199, EC 5.3.1.9). Catalysed by glucose-6-phosphate isomerase: BLA55_02620.
  D-Glucose => alpha-D-Glucose 6-phosphate. Protein N(pi)-phospho-L-histidine + D-Glucose <=> Protein histidine + alpha-D-Glucose 6-phosphate (R02738, EC 2.7.1.199). Catalysed by sugar PTS system EIIA component: BLA55_01065, BLA55_02370; maltose/glucose PTS system EIICB component: BLA55_01685; glucose PTS system EIICBA or EIICB component: BLA55_01085.
  N-Acetyl-D-galactosamine => N-Acetyl-D-galactosamine 6-phosphate. N-Acetyl-D-galactosamine + Protein N(pi)-phospho-L-histidine <=> N-Acetyl-D-galactosamine 6-phosphate + Protein histidine (R08366, EC 2.7.1.-). Catalysed by N-acetylgalactosamine PTS system EIIB component: BLA55_00210; N-acetylgalactosamine PTS system EIID component: BLA55_00220.

The pathway described above: Amino sugar and nucleotide sugar metabolism - Mycoplasmopsis pullorum
KEGG pathway mpul00520
Class: Metabolism > Glycan biosynthesis and metabolism
